RNA processing > RNA modification > N6-threonylcarbamoylation > tRNA adenine-N6-methyltransferase
Solanum tuberosum, MapMan bin assignment (PLAZA 5.0)

Identifier: 16.5.2.4
Parent bin: RNA processing > RNA modification > N6-threonylcarbamoylation

Genes assigned to this bin (1):
- LOC102584684 (probable tRNA (adenine(37)-N6)-methyltransferase)
